EMBL GEMs Rhodobacter vinaykumarii DSM 18714: genome-scale metabolic model of Rhodobacter vinaykumarii DSM 18714
Built automatically with CarveMe from the RefSeq genome (Machado et al. 2018, PMID 30192979).

The model has 1552 reactions, 1132 metabolites and 723 genes. Metabolites by compartment: cytosol 816, periplasm 182, extracellular space 134.
The model file names no subsystems; reactions are grouped by the subsystem or pathway that their identifiers have in BiGG, VMH, KEGG or MetaCyc, so a group may be only a fragment of its pathway.

Subsystems (reactions, genes):
- Exchange and demand reactions: 134, 0
- Glycerophospholipid metabolism: 127, 17
- Cofactor and Prosthetic Group Biosynthesis: 124, 103
- Transport, Inner Membrane: 123, 64
- Cell Envelope Biosynthesis: 114, 46
- Nucleotide Salvage Pathway: 94, 50
- Alternate Carbon Metabolism: 73, 66
- Transport, Outer Membrane Porin: 66, 4
- Membrane Lipid Metabolism: 56, 27
- Transport: 42, 53
- Arginine and proline metabolism: 36, 27
- Inorganic Ion Transport and Metabolism: 35, 26
- Murein Recycling: 26, 17
- Tyrosine, Tryptophan, and Phenylalanine Metabolism: 22, 25
- Glycolysis / Gluconeogenesis: 21, 23
- Purine and Pyrimidine Biosynthesis: 20, 19
- Transport, Outer Membrane: 19, 5
- Transport, extracellular: 18, 12
- Oxidative Phosphorylation: 18, 15
- Valine, leucine, and isoleucine metabolism: 16, 14
- Methionine Metabolism: 15, 11
- Lipopolysaccharide Biosynthesis / Recycling: 15, 10
- Reactions with no subsystem: 14, 11
- PHAs Metabolism: 14, 1
- Pentose phosphate pathway: 13, 11
- Histidine metabolism: 12, 12
- Threonine and Lysine Metabolism: 12, 14
- Folate Metabolism: 12, 10
- Murein Biosynthesis: 11, 9
- Cysteine Metabolism: 10, 18
- Pyruvate metabolism: 9, 11
- Citric Acid Cycle: 9, 10
- Carbohydrates and related molecules: 9, 5
- 4 hydroxyphenylacetate catabolism: 7, 4
- Aromatic Compounds Degradation, B Ketoadipate pathway: 7, 2
- Nitrogen metabolism: 7, 13
- Aromatic Compound degradation: 7, 1
- Glycine and Serine Metabolism: 7, 8
- Vitamins and Cofactor Biosynthesis: 6, 4
- Lysine metabolism: 6, 5
- Lipids: 5, 2
- Butanoate metabolism: 5, 4
- Polyprenyl Metabolism: 5, 2
- Central Metabolism: 5, 8
- Anaplerotic Reactions: 5, 6
- NAD Metabolism: 5, 4
- Nucleotides: 4, 2
- Sulfur metabolism: 4, 4
- Amino Acid Metabolism: 4, 4
- Energy Metabolism: 4, 5
- Fatty acid activation: 4, 3
- Glutamate metabolism: 4, 6
- Methylglyoxal Metabolism: 4, 2
- Tyrosine metabolism: 3, 1
- Fatty Acid Degradation: 3, 4
- Lysine biosynthesis: 3, 2
- Nucleotide Metabolism: 3, 4
- TCA cycle: 3, 3
- Alanine and Aspartate Metabolism: 3, 6
- Amino acids and related molecules: 3, 3
- Glycine, serine and threonine metabolism: 3, 3
- Pyrimidine catabolism: 3, 2
- Valine, leucine and isoleucine degradation: 3, 2
- Fatty Acid Metabolism: 3, 0
- Glycine, serine, alanine, and threonine metabolism: 3, 3
- Pyrimidine metabolism: 3, 2
- Aromatic Acid Breakdown: 2, 3
- Propanoate metabolism: 2, 3
- Glycerolipid metabolism: 2, 3
- 1 2 Propanediol Catabolism: 2, 2
- Other Amino Acid Metabolism: 2, 1
- Membrane bioenergetics: 2, 1
- Folate biosynthesis: 2, 1
- Riboflavin metabolism: 2, 3
- Fructose and mannose metabolism: 2, 2
- Galactose metabolism: 2, 0
- Glyoxylate and dicarboxylate metabolism: 2, 5
- Glyoxylate Metabolism: 2, 1
- Calvin cycle/Pentose phosphate pathway: 2, 1
- Sugar Metabolism: 2, 0
- Biomass and maintenance functions: 2, 2
- Phenylalanine metabolism: 2, 0
- Respiration: 2, 2
- Nucleotides and nucleic acids: 2, 4
- Pentose and glucuronate interconversions: 2, 1
- Benzoate degradation: 1, 2
- Urea cycle and metabolism of amino groups: 1, 1
- Carbohydrate Metabolism: 1, 0
- IMP Biosynthesis: 1, 2
- Stickland Reaction: 1, 1
- Redox Metabolism: 1, 1
- Alternate Carbon and Nitrogen source, Amines and Polyamines Metabolism: 1, 2
- Other function: 1, 1
- Secondary transporters: 1, 0
- One carbon pool by folate: 1, 1
- Membrane Metabolism: 1, 0
- Putative Transporters: 1, 0
- Purine metabolism: 1, 1
- Terpenoid backbone biosynthesis: 1, 1
- Channel-type facilitator: 1, 5
- Anaplerotic Pathway: 1, 0
- Starch and sucrose metabolism: 1, 1
- Inositol phosphate metabolism: 1, 0
- Inositol Metabolism: 1, 1
- Other: 1, 0
- Glutathione metabolism: 1, 1
- Carbon fixation: 1, 2
- Cofactor Metabolism: 1, 0
- Alanine, aspartate and glutamate metabolism: 1, 1
- Oxidoreduction of electron transfer metabolites: 1, 1
- SUCC transport: 1, 1
- Cofactor and Prosthetic Group Metabolism: 1, 3
- Thiamine metabolism: 1, 0
- Tryptophan metabolism: 1, 4
- UREA CYCLE: 1, 3
- Transport, ABC system: 1, 5

Biomass reaction Biomass reaction: 0.000215957 10-Formyltetrahydrofolate + 0.497466 L-Alanine + 0.000215957 S-Adenosyl-L-methionine + 0.286451 L-Arginine + 0.233442 L-Asparagine + 0.233442 L-Aspartate + 52.4155 ATP + 0.00504062 Calcium + 0.00504062 Chloride + 0.000557809 Coenzyme A + 9.68419e-05 Co2+ + 0.129292 CTP + 0.000686609 Cu2+ + 0.0886878 L-Cysteine + 0.0253397 DATP + 0.0261638 DCTP + 0.0261638 DGTP + 0.0253397 DTTP + 0.000215957 Flavin adenine dinucleotide oxidized + 0.00650293 Fe2+ + 0.00756142 Fe3+ + 0.254849 L-Glutamine + 0.254849 L-Glutamate + 0.59329 Glycine + 0.208303 GTP + 47.0666 H2O + 0.0917461 L-Histidine + 0.281354 L-Isoleucine + 0.189029 Potassium + 0.436303 L-Leucine + 0.332324 L-Lysine + 0.148832 L-Methionine + 0.00840103 Magnesium + 0.000215957 5,10-Methylenetetrahydrofolate + 0.000669178 Mn2+ + 9.68419e-05 Menaquinol 8 + 0.00177318 Nicotinamide adenine dinucleotide + 0.000432883 Nicotinamide adenine dinucleotide phosphate + 0.179414 L-Phenylalanine + 0.214074 L-Proline + 0.000215957 Pyridoxal 5'-phosphate + 0.000215957 Riboflavin + 0.208977 L-Serine + 0.004201 Sulfate + 0.000215957 5,6,7,8-Tetrahydrofolate + 0.000215957 Thiamine diphosphate + 0.245675 L-Threonine + 0.0550478 L-Tryptophan + 0.133541 L-Tyrosine + 0.0968419 Undecaprenyl-diphospho-N-acetylmuramoyl-(N-acetylglucosamine)-L-ala-D-glu-meso-2,6-diaminopimeloyl-D-ala-D-ala + 0.139553 UTP + 0.409798 L-Valine + 0.000330231 Zinc => 52.2462 ADP + 52.2462 H+ + 52.242 Phosphate + 0.749462 Diphosphate